Two-component system - Dickeya dadantii 3937
KEGG pathway ddd02020
Organism: Dickeya dadantii 3937 (Prokaryotes > Bacteria > Enterobacteria > Dickeya)
Projected from a reference pathway through KEGG orthologs, so not all of it need apply to this organism.
Class: Environmental Information Processing > Signal transduction

[Interactions and regulation (reference wiring, genes placed by orthology)]
* Orthophosphate is linked to phoR (relation type not given).
* phoR activates phoB by phosphorylation.
* phoB induces expression of phoA.
* Nitrate/Nitrite is linked to narX (relation type not given).
* narX activates narL by phosphorylation.
* narL represses expression of frdA, frdB, frdC and frdD.
* narL induces expression of narG, narH, narJ, narI, fdnG, fdnH and fdnI.
* Magnesium cation is linked to phoQ (relation type not given).
* phoQ activates phoP by phosphorylation.
* Polymyxin B is linked to phoQ (relation type not given).
* Potassium cation is linked to envZ (relation type not given).
* envZ activates ompR by phosphorylation.
* ompR induces expression of ompF/Dda3937_03660 [ompF]/Dda3937_03657 [ompF].
* D-Glucose 6-phosphate is linked to uhpC (relation type not given).
* uhpC activates uhpB.
* uhpB activates uhpA by phosphorylation.
* uhpA induces expression of uhpT.
* rstB activates rstA by phosphorylation.
* cpxA activates cpxR by phosphorylation.
* cpxR induces expression of degP and yqjB.
* yqjB activates envZ.
* D-Glucose is linked to the complex of rcsC + rcsF (relation type not given).
* The complex of rcsC + rcsF activates yojN by phosphorylation.
* yojN activates rcsB by phosphorylation.
* Dda3937_00840 [sdiA] activates uvrY.
* csrA induces expression of barA.
* barA activates uvrY by phosphorylation.
* Fe3+ is linked to pmrB (relation type not given).
* pmrB activates pmrA by phosphorylation.
* pmrA induces expression of arnB.
* Copper is linked to Dda3937_00229 [cusS]/Dda3937_02279 [cusS] (relation type not given).
* Dda3937_00229 [cusS]/Dda3937_02279 [cusS] activates Dda3937_00228 [cusR]/Dda3937_02280 [cusR] by phosphorylation.
* Dda3937_00228 [cusR]/Dda3937_02280 [cusR] induces expression of Dda3937_03993 [cusF], cusB and cusA.
* baeS activates baeR by phosphorylation.
* baeR induces expression of yegB.
* baeR represses expression of mdtA, yegN and mdtC.
* Potassium cation activates kdpD.
* kdpD activates kdpE by phosphorylation.
* kdpE induces expression of kdpA, kdpB and kdpC.
* tctE activates tctD by phosphorylation.
* tctD induces expression of Dda3937_02113 [tctA], Dda3937_02112 [tctB] and Dda3937_02111 [tctC].
* glnD activates glnB.
* glnB activates glnL.
* glnL activates glnG by phosphorylation.
* glnG induces expression of glnA.
* Nitrogen is linked to glnL (relation type not given).
* yfhK activates the complex of yfhA + rpoN by phosphorylation.
* The complex of yfhA + rpoN induces expression of tke1.
* The complex of cheA + cheD group (cheD, chmX, Dda3937_00107 [aer], Dda3937_00184 [aer], Dda3937_00563 [tsr], Dda3937_00105 [tsr], Dda3937_01293 [tsr], Dda3937_02163 [tsr], Dda3937_00170 [tsr], Dda3937_02606 [tsr], Dda3937_00625 [tar], Dda3937_00626 [tar], Dda3937_03778 [tar], Dda3937_00992 [tar], Dda3937_01632 [tar], Dda3937_02970 [tar], Dda3937_03142 [tar], Dda3937_02665 [trg], Dda3937_02787 [trg], Dda3937_01934 [mcp], Dda3937_03899 [mcp], Dda3937_01559 [mcp], Dda3937_00072 [mcp], Dda3937_03501 [mcp], Dda3937_03500 [mcp], Dda3937_03499 [mcp], Dda3937_03498 [mcp], Dda3937_01162 [mcp], Dda3937_02023 [mcp], Dda3937_02025 [mcp], Dda3937_02026 [mcp], Dda3937_02027 [mcp], Dda3937_02872 [mcp], Dda3937_01200 [mcp], Dda3937_02184 [mcp], Dda3937_00027 [mcp], Dda3937_03462 [mcp], Dda3937_01861 [mcp], Dda3937_02635 [mcp], Dda3937_02614 [mcp]) + cheW activates cheY, cheB and Dda3937_02985 [cheV] by phosphorylation.
* cheB inhibits cheD group by demethylation.
* cheR activates cheD group by methylation.
* Citrate is linked to citA (relation type not given).
* citA activates citB by phosphorylation.
* citB induces expression of citC_2/citC_1, citD_2/citD_1, citE_2/citE_1, citF_2/citF_1, citX and citG.
* Fumarate is linked to dcuS (relation type not given).
* dcuS activates dcuR by phosphorylation.
* dcuR induces expression of dcuB.
* flgM inhibits fliA.

[Genes]
* phoR (Dda3937_01940): sensory histidine kinase in two-component regulatory system with PhoB [K07636; EC 2.7.13.3]
* phoB (Dda3937_01939): DNA-binding response regulator in two-component regulatory system with PhoR (or CreC) [K07657]
* phoA (Dda3937_03870): Alkaline phosphatase [K01077; EC 3.1.3.1]
* Dda3937_01941: phosphate-binding protein of an ABC transporter [K02040]
* pstS (Dda3937_01097): phosphate transporter subunit; periplasmic-binding component of ABC superfamily [K02040]
* phoQ (Dda3937_02089): sensory histidine kinase in two-compoent regulatory system with PhoP [K07637; EC 2.7.13.3]
* phoP (Dda3937_02088): DNA-binding response regulator in two-component regulatory system with PhoQ [K07660]
* envZ (Dda3937_00355): sensory histidine kinase in two-component regulatory system with OmpR [K07638; EC 2.7.13.3]
* ompR (Dda3937_00354): DNA-binding response regulator in two-component regulatory system with EnvZ [K07659]
* ompF (Dda3937_03661): outer membrane porin 1a (Ia;b;F) [K09476]
* Dda3937_03660: Outer membrane protein F precursor [K09476]
* Dda3937_03657: Outer membrane protein F precursor [K09476]
* cpxA (Dda3937_03052): sensory histidine kinase in two-component regulatory system with CpxR [K07640; EC 2.7.13.3]
* cpxR (Dda3937_03053): Transcriptional regulatory protein cpxR [K07662]
* yqjB (Dda3937_02735): Putative membrane protein precursor [K25864]
* rstB (Dda3937_00122): Sensor protein rstB [K07639; EC 2.7.13.3]
* rstA (Dda3937_00121): DNA-binding response regulator in two-component regulatory system with RstB [K07661]
* degP (Dda3937_00496): serine endoprotease (protease Do), membrane-associated [K04771; EC 3.4.21.107]
* baeS (Dda3937_02817): sensory histidine kinase in two-component regulatory system with BaeR [K07642; EC 2.7.13.3]
* baeR (Dda3937_02816): DNA-binding response regulator in two-component regulatory system with BaeS [K07664]
* mdtA (Dda3937_02821): multidrug efflux system, subunit A [K07799]
* yegN (Dda3937_02820): Acriflavin resistance plasma membrane protein [K07788]
* mdtC (Dda3937_02819): multidrug efflux system, subunit C [K07789]
* yegB (Dda3937_02818): Putative transport protein [K18326]
* pmrB (Dda3937_00527): sensory histidine kinase in two-component regulatory system with BasR [K07643; EC 2.7.13.3]
* pmrA (Dda3937_00526): Response regulator of the two-component transcriptional regulatory system (PmrA-PmrB BasR-BasS) [K07771]
* arnB (Dda3937_01080): UDP-4-amino-4-deoxy-L-arabinose alpha-ketoglutarate aminotransferase [K07806; EC 2.6.1.87]
* Dda3937_00229: Sensor protein [K07644; EC 2.7.13.3]
* Dda3937_02279: Sensor protein irlS [K07644; EC 2.7.13.3]
* Dda3937_00228: DNA-binding heavy metal response regulator [K07665]
* Dda3937_02280: Two-component response regulator [K07665]
* Dda3937_03993: Probable Co/Zn/Cd efflux system membrane fusion protein [K07810]
* cusB (Dda3937_03991): Probable Co/Zn/Cd efflux system membrane fusion protein [K07798]
* cusA (Dda3937_03990): Cobalt-zinc-cadmium resistance protein czcA; Cation efflux system protein cusA [K07787]
* flhD (Dda3937_02785): Flagellar transcriptional activator flhD [K02403]
* flhC (Dda3937_02784): Flagellar transcriptional activator flhC [K02402]
* fliC (Dda3937_03427): flagellar filament structural protein (flagellin) [K02406]
* fliA (Dda3937_03418): RNA polymerase, sigma 28 (sigma F) factor [K02405]
* motA (Dda3937_02783): Flagellar motor rotation protein motA [K02556]
* kdpD (Dda3937_01552): sensory histidine kinase in two-component regulatory system with KdpE [K07646; EC 2.7.13.3]
* kdpE (Dda3937_01553): DNA-binding response regulator in two-component regulatory system with KdpD [K07667]
* kdpA (Dda3937_01549): P-type ATPase, high-affinity potassium transport system, A chain [K01546]
* kdpB (Dda3937_01550): high-affinity potassium-transporting ATPase B chain [K01547; EC 7.2.2.6]
* kdpC (Dda3937_01551): potassium translocating ATPase, subunit C [K01548]
* arcA (Dda3937_00396): DNA-binding response regulator in two-component regulatory system with ArcB or CpxA [K07773]
* tctE (Dda3937_02109): Sensor protein [K07649; EC 2.7.13.3]
* tctD (Dda3937_02110): Transcriptional regulatory protein tctD [K07774]
* Dda3937_02113: Tricarboxylate transport membrane protein tctA [K07793]
* Dda3937_02112: transport of tricarboxylates [K07794]
* Dda3937_02111: transport of tricarboxylates [K07795]
* dnaA (Dda3937_01060): chromosomal replication initiator protein DnaA, DNA-binding transcriptional dual regulator [K02313]
* Dda3937_03194: D-alanine-activating enzyme (DAE) (D-alanine-D-alanyl carrier protein ligase) (DCL) [K03367; EC 6.1.1.13]
* Dda3937_03212: D-alanine--poly(phosphoribitol) ligase subunit 1 [K03367; EC 6.1.1.13]
* Dda3937_03211: D-alanine--poly(phosphoribitol) ligase subunit 1 [K03367; EC 6.1.1.13]
* Dda3937_03195: D-alanyl transfer protein DltB [K03739]
* Dda3937_03193: D-alanine carrier protein DltC [K14188; EC 6.1.1.13]
* Dda3937_00956: Poly(glycerophosphate chain) D-alanine transfer protein DltD [K03740]
* fepA (Dda3937_04300): TonB-dependent receptor; Outer membrane receptor for ferrienterochelin and colicins [K19611]
* citA (Dda3937_02968): sensory histidine kinase in two-component regulatory system with citB [K07700; EC 2.7.13.3]
* citB (Dda3937_02969): Response regulator of a two component transcriptional regulatory system (CitA/CitB) [K07702]
* citC_2 (Dda3937_04525): citrate lyase synthetase [K01910; EC 6.2.1.22]
* citC_1 (Dda3937_04561): citrate lyase synthetase [K01910; EC 6.2.1.22]
* citD_2 (Dda3937_04526): citrate lyase, acyl carrier (gamma) subunit [K01646]
* citD_1 (Dda3937_04562): citrate lyase, acyl carrier (gamma) subunit [K01646]
* citE_2 (Dda3937_04527): citrate lyase, citryl-ACP lyase (beta) subunit [K01644; EC 4.1.3.34]
* citE_1 (Dda3937_04563): citrate lyase, citryl-ACP lyase (beta) subunit [K01644; EC 4.1.3.34]
* citF_2 (Dda3937_04528): citrate lyase, citrate-ACP transferase (alpha) subunit [K01643; EC 2.8.3.10]
* citF_1 (Dda3937_00476): Citrate lyase alpha chain [K01643; EC 2.8.3.10]
* citX (Dda3937_04564): apo-citrate lyase phosphoribosyl-dephospho-CoA transferase [K05964; EC 2.7.7.61]
* citG (Dda3937_00043): triphosphoribosyl-dephospho-CoA transferase [K05966; EC 2.4.2.52]
* dcuS (Dda3937_02537): Fumarate respiration sensor kinase protein DcuS [K07701; EC 2.7.13.3]
* dcuR (Dda3937_02538): Response regulator of the two component transcriptional regulatory system DcuR/DcuS [K07703]
* dcuB (Dda3937_02689): C4-dicarboxylate transporter DcuB [K07792]
* sfcA (Dda3937_03741): malate dehydrogenase, (decarboxylating, NAD-requiring) (malic enzyme) [K00027; EC 1.1.1.38]
* maeN (Dda3937_02539): Malate Na(+) symporter [K11616]
* narX (Dda3937_03787): sensory histidine kinase in two-component regulatory system with NarL [K07673; EC 2.7.13.3]
* narL (Dda3937_03786): DNA-binding response regulator in two-component regulatory system with NarX (or NarQ) [K07684]
* narG (Dda3937_03791): nitrate reductase 1, alpha subunit [K00370; EC 1.7.5.1, 1.7.99.-]
* narH (Dda3937_03792): nitrate reductase 1, beta (Fe-S) subunit [K00371; EC 1.7.5.1, 1.7.99.-]
* narI (Dda3937_03794): nitrate reductase 1, gamma (cytochrome b(NR)) subunit [K00374; EC 1.7.5.1, 1.7.99.-]
* narJ (Dda3937_03793): molybdenum-cofactor-assembly chaperone subunit (delta subunit) of nitrate reductase 1 [K00373]
* fdnG (Dda3937_02963): formate dehydrogenase-N, alpha subunit, nitrate-inducible [K08348; EC 1.17.5.3]
* fdnH (Dda3937_02962): formate dehydrogenase-N, Fe-S (beta) subunit, nitrate-inducible [K08349]
* fdnI (Dda3937_02961): formate dehydrogenase-N, cytochrome B556 (gamma) subunit, nitrate-inducible [K08350]
* frdA (Dda3937_02147): fumarate reductase (anaerobic) catalytic and NAD/flavoprotein subunit [K00244; EC 1.3.5.1]
* frdB (Dda3937_02146): fumarate reductase (anaerobic), Fe-S subunit [K00245; EC 1.3.5.1]
* frdC (Dda3937_02145): fumarate reductase (anaerobic), membrane anchor subunit [K00246]
* frdD (Dda3937_02144): fumarate reductase (anaerobic), membrane anchor subunit [K00247]
* uhpC (Dda3937_03548): membrane protein regulates uhpT expression [K07783]
* uhpB (Dda3937_03549): Sensor protein uhpB [K07675; EC 2.7.13.3]
* uhpA (Dda3937_03550): DNA-binding response regulator in two-component regulatory system wtih UhpB [K07686]
* uhpT (Dda3937_03547): Hexose phosphate transport protein [K07784]
* rcsF (Dda3937_03914): predicted outer membrane protein, signal [K06080]
* rcsC (Dda3937_01775): hybrid sensory kinase in two-component regulatory system with RcsB and YojN [K07677; EC 2.7.13.3]
* yojN (Dda3937_01777): Putative 2-component sensor protein [K07676; EC 2.7.13.3]
* rcsB (Dda3937_01776): DNA-binding response regulator in two-component regulatory system with RcsC and YojN [K07687]
* barA (Dda3937_00193): hybrid sensory histidine kinase, in two-component regulatory system with UvrY [K07678; EC 2.7.13.3]
* uvrY (Dda3937_03960): Response regulator of the two-component transcriptional regulatory system UvrY-BarA (ExpA-ExpS, GacA-GacS) [K07689]
* Dda3937_00840: Transcriptional regulator ahyR/asaR family [K07782]
* csrA (Dda3937_03151): post transcriptional regulatory RNA-binding protein [K03563]
* glnD (Dda3937_00877): uridylyltransferase/uridylyl-removing enzyme [K00990; EC 2.7.7.59]
* glnB (Dda3937_03375): regulatory protein P-II for glutamine synthetase [K04751]
* glnL (Dda3937_01117): sensory histidine kinase in two-component regulatory system with GlnG [K07708; EC 2.7.13.3]
* glnG (Dda3937_01116): Nitrogen regulation protein NR(I) [K07712]
* glnA (Dda3937_01118): glutamine synthetase [K01915; EC 6.3.1.2]
* nifA (Dda3937_02180): Mo/Fe-nitrogenase-specific transcriptional regulator NifA [K02584]
* dctA (Dda3937_01995): C4-dicarboxylic acid, orotate and citrate transporter [K11103]
* rpoN (Dda3937_00682): RNA polymerase, sigma 54 (sigma N) factor [K03092]
* yfhK (Dda3937_03378): Sensor histidine kinase for the two component response regulator YfhA [K07711; EC 2.7.13.3]
* yfhA (Dda3937_03376): predicted DNA-binding response regulator in two-component system [K07715]
* tke1 (Dda3937_04675): glmS activator sRNA [K15841]
* hybO (Dda3937_01813): hydrogenase 2, small subunit [K06282; EC 1.12.99.6]
* hybC (Dda3937_01816): hydrogenase 2, large subunit [K06281; EC 1.12.99.6]
* cheR (Dda3937_02778): Chemotaxis protein methyltransferase CheR [K00575; EC 2.1.1.80]
* Dda3937_01934: Methyl-accepting chemotaxis protein [K03406]
* Dda3937_03899: Methyl-accepting chemotaxis protein I (serine chemoreceptor protein) [K03406]
* Dda3937_01559: Methyl-accepting chemotaxis protein I (serine chemoreceptor protein) [K03406]
* Dda3937_00072: Methyl-accepting chemotaxis protein I (serine chemoreceptor protein) [K03406]
* Dda3937_03501: Methyl-accepting chemotaxis protein II (aspartate chemoreceptor protein) [K03406]
* Dda3937_03500: Methyl-accepting chemotaxis protein II (aspartate chemoreceptor protein) [K03406]
* Dda3937_03499: Methyl-accepting chemotaxis protein II (aspartate chemoreceptor protein) [K03406]
* Dda3937_03498: Methyl-accepting chemotaxis protein III (ribose and galactose chemoreceptor protein) [K03406]
* Dda3937_01162: Methyl-accepting chemotaxis protein I (serine chemoreceptor protein) [K03406]
* Dda3937_02023: Methyl-accepting chemotaxis protein [K03406]
* Dda3937_02025: Methyl-accepting chemotaxis protein [K03406]
* Dda3937_02026: Methyl-accepting chemotaxis protein [K03406]
* Dda3937_02027: Methyl-accepting chemotaxis protein [K03406]
* Dda3937_02872: Methyl-accepting chemotaxis protein [K03406]
* Dda3937_01200: methyl-accepting chemotaxis protein [K03406]
* Dda3937_02184: Methyl-accepting chemotaxis protein II (aspartate chemoreceptor protein) [K03406]
* Dda3937_00027: Methyl-accepting chemotaxis protein [K03406]
* Dda3937_03462: Methyl-accepting chemotaxis protein I (serine chemoreceptor protein) [K03406]
* Dda3937_01861: Probable methyl-accepting chemotaxis transducer transmembrane protein [K03406]
* Dda3937_02635: Methyl-accepting chemotaxis protein [K03406]
* Dda3937_02614: Methyl-accepting chemotaxis protein [K03406]
* Dda3937_00563: Methyl-accepting chemotaxis protein I (serine chemoreceptor protein) [K05874]
* cheD (Dda3937_02779): Methyl-accepting chemotaxis protein I (serine chemoreceptor protein) [K05874]
* Dda3937_00105: Methyl-accepting chemotaxis protein I (serine chemoreceptor protein) [K05874]
* Dda3937_01293: Methyl-accepting chemotaxis protein [K05874]
* Dda3937_02163: Methyl-accepting chemotaxis protein I (serine chemoreceptor protein) [K05874]
* Dda3937_00170: Methyl-accepting chemotaxis protein II (aspartate chemoreceptor protein) [K05874]
* Dda3937_02606: Methyl-accepting chemotaxis protein I (serine chemoreceptor protein) [K05874]
* Dda3937_00625: Methyl-accepting chemotaxis protein [K05875]
* Dda3937_00626: Methyl-accepting chemotaxis protein [K05875]
* Dda3937_03778: Methyl-accepting chemotaxis protein [K05875]
* Dda3937_00992: Methyl-accepting chemotaxis protein [K05875]
* Dda3937_01632: Methyl-accepting chemotaxis protein [K05875]
* Dda3937_02970: Methyl-accepting chemotaxis protein [K05875]
* Dda3937_03142: Methyl-accepting chemotaxis protein [K05875]
* Dda3937_02665: Methyl-accepting chemotaxis protein III (ribose and galactose chemoreceptor protein) [K05876]
* Dda3937_02787: Methyl-accepting chemotaxis protein III (ribose and galactose chemoreceptor protein) [K05876]
* chmX (Dda3937_00404): Methyl-accepting chemotaxis protein III (ribose and galactose chemoreceptor protein) [K05876]
* Dda3937_00107: Aerotaxis sensor receptor protein [K03776]
* Dda3937_00184: Aerotaxis sensor receptor protein [K03776]
* cheW (Dda3937_02780): Positive regulator of CheA protein activity (CheW) [K03408]
* cheA (Dda3937_02781): Chemotaxis protein CheA [K03407; EC 2.7.13.3]
* cheY (Dda3937_02776): Chemotaxis regulator - transmits chemoreceptor signals to flagelllar motor components CheY [K03413]
* cheB (Dda3937_02777): Chemotaxis response regulator protein-glutamate methylesterase CheB [K03412; EC 3.1.1.61, 3.5.1.44]
* Dda3937_02985: Chemotaxis protein CheV [K03415]
* gltL (Dda3937_02475): ATP-binding component of an ABC superfamily glutamate/aspartate transporter [K10004; EC 7.4.2.1]
* gltK (Dda3937_02474): membrane component of an ABC superfamily glutamate/aspartate transporter [K10002]
* gltJ (Dda3937_02473): membrane component of an ABC superfamily glutamate and aspartate transporter [K10003]
* gltI (Dda3937_02472): periplasmic-binding component of an ABC superfamily glutamate/aspartate transporter [K10001]
* crp (Dda3937_00546): cyclic AMP receptor protein [K10914]
* Dda3937_03757: putative Cytochrome bd2, subunit I [K00425; EC 7.1.1.7]
* cydA (Dda3937_01531): Cytochrome d ubiquinol oxidase subunit I [K00425; EC 7.1.1.7]
* Dda3937_03758: putative Cytochrome bd2, subunit II [K00426; EC 7.1.1.7]
* cydB (Dda3937_01883): Cytochrome d ubiquinol oxidase subunit II [K00426; EC 7.1.1.7]
* ybgT (Dda3937_01882): Putative outer membrane lipoprotein [K00424; EC 7.1.1.7]
* tolC (Dda3937_00726): transport channel [K12340]
* Dda3937_01488: Outer membrane efflux family protein [K12340]
* wza (Dda3937_03929): Capsule polysaccharide export protein [K01991]
* wzb (Dda3937_03928): Low molecular weight protein-tyrosine-phosphatase wzb [K25307; EC 3.1.3.48]
* wzc (Dda3937_03927): Tyrosine-protein kinase wzc [K16692; EC 2.7.10.3]
* rffE (Dda3937_00270): UDP-N-acetylglucosamine 2-epimerase [K01791; EC 5.1.3.14]
* rffD (Dda3937_00271): UDP-N-acetyl-D-mannosamine dehydrogenase [K02472; EC 1.1.1.336]
* pemB (Dda3937_03435): Possible pectinesterase [K01051; EC 3.1.1.11]
* pemA (Dda3937_03374): Pectinesterase [K01051; EC 3.1.1.11]
* cel5Z (Dda3937_02793): endo-1,4-beta-glucanase precursor [K01179; EC 3.2.1.4]
* Dda3937_01165: heme uptake regulator [K23514]
* Dda3937_01166: Fe2+-dicitrate sensor, membrane component [K07165]
* flgM (Dda3937_02202): Negative regulator of flagellin synthesis flgM [K02398]
